Disease: autosomal recessive thrombophilia due to protein C deficiency
Species: Mus musculus
Database: Rat Genome Database disease ontology annotations
Description: A protein C deficiency characterized by typically early onset of venous thrombosis although in some cases it may have a milder, later onset that has material basis in homozygous or compound heterozygous mutation in the PROC gene on chromosome 2q14.3.
Identifier: DOID:0111904
Synonyms: hereditary thrombophilia due to protein C deficiency, autosomal recessive; PROC deficiency, autosomal recessive; protein C deficiency, autosomal recessive; THPH4
Parent terms: is a autosomal recessive disease; is a Congenital Thrombotic Disease, due to Protein C Deficiency
Evidence codes: ISO sequence orthology

Genes annotated directly (2):
- Pcx (pyruvate carboxylase): ISO from ClinVar PMID:12112657
- Proc (protein C): ISO from OMIM; ISO from ClinVar PMID:1301954
